EMBL GEMs Amycolatopsis saalfeldensis DSM 44993: Glutamate metabolism
Organism: Amycolatopsis saalfeldensis DSM 44993
6 reactions and 11 genes.
The model file names no subsystems; reactions are grouped by the subsystem or pathway that their identifiers have in BiGG, VMH, KEGG or MetaCyc, so a group may be only a fragment of its pathway.

reaction | equation | compartment | EC | gene rule | PMID
GLNS: Glutamine synthetase | ATP + L-Glutamate + Ammonium => ADP + L-Glutamine + H+ + Phosphate | cytosol | 6.3.1.2 | WP_091617615.1 and WP_091620529.1 and WP_091623355.1 and WP_091629784.1 | -
GLUN: Glutaminase | L-Glutamine + H2O => L-Glutamate + Ammonium | cytosol | 6.3.5.5 | WP_091623231.1 | -
GLUDC: Glutamate Decarboxylase | L-Glutamate + H+ => 4-Aminobutanoate + CO2 | cytosol | 4.1.1.15 | WP_091627012.1 | -
GLUDxi: Glutamate dehydrogenase  NAD | L-Glutamate + H2O + Nicotinamide adenine dinucleotide => 2-Oxoglutarate + H+ + Nicotinamide adenine dinucleotide - reduced + Ammonium | cytosol | 1.4.1.4 | WP_091613307.1 or WP_091619707.1 | -
GLUDy: Glutamate dehydrogenase (NADP) | L-Glutamate + H2O + Nicotinamide adenine dinucleotide phosphate <=> 2-Oxoglutarate + H+ + Nicotinamide adenine dinucleotide phosphate - reduced + Ammonium | cytosol | 1.4.1.4 | WP_091614677.1 | -
GLUSy: Glutamate synthase (NADPH) | 2-Oxoglutarate + L-Glutamine + H+ + Nicotinamide adenine dinucleotide phosphate - reduced => 2 L-Glutamate + Nicotinamide adenine dinucleotide phosphate | cytosol | 1.4.1.13 | WP_091626718.1 and WP_091626721.1 | -

Genes: WP_091617615.1, WP_091620529.1, WP_091623355.1, WP_091629784.1, WP_091627012.1, WP_091613307.1, WP_091619707.1, WP_091614677.1, WP_091623231.1, WP_091626718.1, WP_091626721.1